Organism: Chenopodium quinoa
Source: MapMan bin assignment (MapMan store resource 546)

Genes assigned to this bin (9):
aur62003343-ra, aur62012394-ra, aur62043595-ra, aur62003342-ra, aur62044027-ra, aur62043594-ra, aur62029491-ra, aur62003345-ra, aur62043592-ra

MapMan bin: Enzyme classification > EC_1 oxidoreductases > EC_1.11 oxidoreductase acting on peroxide as acceptor
Identifier: 50.1.11
Parent bin: Enzyme classification > EC_1 oxidoreductases
